EMBL GEMs Williamsia muralis NBRC 105860: Tyrosine, Tryptophan, and Phenylalanine Metabolism
Organism: Williamsia muralis NBRC 105860
20 reactions and 21 genes.
The model file names no subsystems; reactions are grouped by the subsystem or pathway that their identifiers have in BiGG, VMH, KEGG or MetaCyc, so a group may be only a fragment of its pathway.

1. 3-deoxy-D-arabino-heptulosonate 7-phosphate synthetase, EC 2.5.1.54
   D-Erythrose 4-phosphate + H2O + Phosphoenolpyruvate -> 2-Dehydro-3-deoxy-D-arabino-heptonate 7-phosphate + Phosphate  (cytosol)
   Genes: WP_023953728.1 or WP_062799933.1

2. 3-dehydroquinate synthase, EC 4.2.3.4
   2-Dehydro-3-deoxy-D-arabino-heptonate 7-phosphate -> 3-Dehydroquinate + Phosphate  (cytosol)
   Genes: WP_062797998.1

3. 3-dehydroquinate dehydratase, irreversible, EC 4.2.1.10
   3-Dehydroquinate -> 3-Dehydroshikimate + H2O  (cytosol)
   Genes: WP_062794753.1

4. Shikimate dehydrogenase, EC 1.1.1.282
   3-Dehydroshikimate + H+ + NADPH <-> NADP+ + Shikimate  (cytosol)
   Genes: WP_062797991.1 or WP_062798487.1

5. Shikimate kinase, EC 2.7.1.71
   ATP + Shikimate -> ADP + H+ + Shikimate 5-phosphate  (cytosol)
   Genes: WP_084248290.1

6. 3-phosphoshikimate 1-carboxyvinyltransferase, EC 2.5.1.19
   Phosphoenolpyruvate + Shikimate 5-phosphate <-> 5-O-(1-Carboxyvinyl)-3-phosphoshikimate + Phosphate  (cytosol)
   Genes: WP_062798796.1

7. Chorismate synthase, EC 4.2.3.5
   5-O-(1-Carboxyvinyl)-3-phosphoshikimate -> Chorismate + Phosphate  (cytosol)
   Genes: WP_062797994.1

8. Anthranilate synthase, EC 4.1.3.27
   Chorismate + L-Glutamine -> Anthranilate + L-Glutamate + H+ + Pyruvate  (cytosol)
   Genes: WP_062794934.1 or WP_084248383.1

9. Anthranilate phosphoribosyltransferase, EC 2.4.2.18
   Anthranilate + 5-Phospho-alpha-D-ribose 1-diphosphate -> Diphosphate + N-(5-Phospho-D-ribosyl)anthranilate  (cytosol)
   Genes: WP_062799556.1

10. Phosphoribosylanthranilate isomerase (irreversible), EC 5.3.1.24
   N-(5-Phospho-D-ribosyl)anthranilate -> 1-(2-Carboxyphenylamino)-1-deoxy-D-ribulose 5-phosphate  (cytosol)
   Genes: WP_062799429.1

11. Indole-3-glycerol-phosphate synthase, EC 4.1.1.48
   1-(2-Carboxyphenylamino)-1-deoxy-D-ribulose 5-phosphate + H+ -> C'-(3-Indolyl)-glycerol 3-phosphate + CO2 + H2O  (cytosol)
   Genes: WP_030172965.1

12. Tryptophan synthase (indoleglycerol phosphate), EC 4.2.1.20
   C'-(3-Indolyl)-glycerol 3-phosphate + L-Serine -> Glyceraldehyde 3-phosphate + H2O + L-Tryptophan  (cytosol)
   Genes: WP_023960960.1 and WP_062799829.1

13. Tryptophan synthase (indoleglycerol phosphate), EC 4.2.1.20
   C'-(3-Indolyl)-glycerol 3-phosphate -> Glyceraldehyde 3-phosphate + Indole  (cytosol)
   Genes: WP_023960960.1 and WP_062799829.1

14. Tryptophan synthase (indole), EC 4.2.1.20
   Indole + L-Serine -> H2O + L-Tryptophan  (cytosol)
   Genes: WP_023960960.1 and WP_062799829.1

15. Phenylalanine transaminase, EC 2.6.1.9
   2-Oxoglutarate + L-Phenylalanine <-> L-Glutamate + Phenylpyruvate  (cytosol)
   Genes: WP_062797075.1 or WP_062800298.1

16. Tyrosine transaminase, EC 2.6.1.1, 2.6.1.5, 2.6.1.57
   2-Oxoglutarate + L-Tyrosine <-> 3-(4-Hydroxyphenyl)pyruvate + L-Glutamate  (cytosol)
   Genes: WP_062800298.1

17. Indolepyruvate ferredoxin oxidoreductase (phenylpyvurate)
   CoA + Phenylpyruvate + Ferredoxin (oxidized form 4:2) <-> CO2 + H+ + Phenylacetyl-CoA + Ferredoxin (reduced form 4:2)  (cytosol)

18. Chorismate mutase, EC 5.4.99.5
   Chorismate -> Prephenate  (cytosol)
   Genes: WP_062795199.1

19. Prephenate dehydrogenase, EC 1.3.1.12
   NAD+ + Prephenate -> 3-(4-Hydroxyphenyl)pyruvate + CO2 + NADH  (cytosol)
   Genes: WP_062795041.1

20. Prephenate dehydratase, EC 4.2.1.91
   H+ + Prephenate -> CO2 + H2O + Phenylpyruvate  (cytosol)
   Genes: WP_062795635.1